Fatty acid biosynthesis in Microbacterium azadirachtae

Class: Lipid metabolism. Proteins placed by automatic annotation (unreviewed entries).

Member: beta-ketoacyl-[acyl-carrier-protein] synthase III (EC 2.3.1.180). Genes: fabH_1 (RL72_01381, A0A0F0L242), fabH (RS86_00498, A0A0F0LTA6)
  malonyl-[ACP] + acetyl-CoA + H(+) = 3-oxobutanoyl-[ACP] + CO2 + CoA [RHEA:12080]
Member: beta-ketoacyl-[acyl-carrier-protein] synthase I (EC 2.3.1.41); beta-ketoacyl-[acyl-carrier-protein] synthase II (EC 2.3.1.179). Genes: fabF_2 (RL72_01379, A0A0F0KYQ8), fabF_1 (RS86_00500, A0A0F0LQK7)
  a fatty acyl-[ACP] + malonyl-[ACP] + H(+) = a 3-oxoacyl-[ACP] + holo-[ACP] + CO2 [RHEA:22836]
  (9Z)-hexadecenoyl-[ACP] + malonyl-[ACP] + H(+) = 3-oxo-(11Z)-octadecenoyl-[ACP] + holo-[ACP] + CO2 [RHEA:55040]
Other members. Genes: acpP (RL72_01380, A0A0F0KZQ2), acpP (RS86_00499, A0A0F0LVN3)
